Type IV secretion system in Vogesella XCS3

Genome GCF_020616155.1 (Betaproteobacteria); 2 of 18 orthologous groups present.

- VirB4, Type IV secretion system ATPase VirB4 (COG3451): LCH97_RS18210 (WP_227305802.1, 982 aa)
- VirD4, Type IV secretion/DNA transfer system ATPase VirD4/TraG/TraD (COG3505): LCH97_RS18430 (WP_227305539.1, 970 aa)
Not found in this genome: VirB1 (COG6031), VirB2 (COG3838), VirB3 (COG3702), VirB5 (COG6032), VirB6 (COG3704), VirB7 (COG6033), VirB8 (COG3736), VirB9 (COG3504), VirB10 (COG2948), VirB11 (COG0630), VirD2 (COG3843), VirJ (COG3946), TraF (COG4959), TrbD (COG5268), TrbF (COG3701), TrbL (COG3846)
